Organism: Arabidopsis halleri
Source: PlantRegMap
Method: promoter scan with the factor's binding motif, no further support

Genes with the motif in their promoter (803):
Araha.3539s0006, Araha.17390s0004, Araha.8830s0007, Araha.10973s0008, Araha.35465s0005, Araha.0898s0008, Araha.11325s0003, Araha.8553s0003, Araha.15929s0005, Araha.3105s0031, Araha.35044s0002, Araha.4414s0027, Araha.9110s0002, Araha.2490s0028, Araha.15678s0001, Araha.13266s0004, Araha.27768s0005, Araha.2389s0023, Araha.68811s0004, Araha.14171s0001, Araha.7020s0003, Araha.18278s0005, Araha.41014s0003, Araha.12255s0001, Araha.2258s0015,
Araha.21181s0002, Araha.23533s0001, Araha.2321s0010, Araha.17548s0003, Araha.9678s0003, Araha.11010s0002, Araha.21767s0001, Araha.38372s0007, Araha.66456s0001, Araha.13672s0008, Araha.21183s0001, Araha.3451s0004, Araha.1325s0003, Araha.5644s0010, Araha.0764s0001, Araha.14007s0015, Araha.0443s0005, Araha.5366s0017, Araha.0490s0007, Araha.3034s0002, Araha.11756s0022, Araha.0550s0051, Araha.20322s0001, Araha.18741s0002, Araha.23747s0003,
Araha.3916s0006, Araha.27768s0006, Araha.2099s0011, Araha.14840s0003, Araha.50853s0001, Araha.7513s0003, Araha.71653s0002, Araha.5184s0005, Araha.6740s0018, Araha.41014s0002, Araha.2415s0004, Araha.13428s0007, Araha.4765s0017, Araha.17470s0014, Araha.25099s0007, Araha.33049s0011, Araha.20861s0001, Araha.1135s0002, Araha.24337s0001, Araha.2234s0005, Araha.18704s0004, Araha.28926s0004, Araha.9897s0003, Araha.12605s0010, Araha.29124s0001,
Araha.0393s0004, Araha.4300s0004, Araha.37947s0001, Araha.43517s0003, Araha.26411s0001, Araha.27935s0001, Araha.8291s0002, Araha.15294s0004, Araha.10780s0003, Araha.43567s0003, Araha.12090s0005, Araha.11523s0004, Araha.30823s0001, Araha.21478s0002, Araha.4747s0005, Araha.10294s0022, Araha.2668s0002, Araha.27096s0002, Araha.11756s0249, Araha.12632s0009, Araha.11372s0006, Araha.1412s0003, Araha.29920s0001, Araha.5052s0016, Araha.15314s0002,
Araha.13412s0003, Araha.11660s0008, Araha.14860s0001, Araha.0059s0001, Araha.8838s0001, Araha.20073s0005, Araha.6243s0001, Araha.53528s0001, Araha.7659s0002, Araha.11601s0005, Araha.0625s0004, Araha.39277s0001, Araha.9540s0005, Araha.7995s0002, Araha.5675s0002, Araha.4890s0005, Araha.0889s0001, Araha.4429s0003, Araha.12817s0005, Araha.18004s0004, Araha.19476s0002, Araha.29402s0004, Araha.2991s0010, Araha.1138s0005, Araha.2561s0001,
Araha.12605s0013, Araha.14940s0002, Araha.28134s0005, Araha.10914s0001, Araha.1138s0028, Araha.1790s0002, Araha.7958s0001, Araha.37115s0002, Araha.1612s0006, Araha.8674s0020, Araha.0572s0002, Araha.5101s0007, Araha.9852s0002, Araha.6074s0005, Araha.2124s0005, Araha.16085s0001, Araha.4056s0025, Araha.2214s0009, Araha.2211s0004, Araha.27509s0002, Araha.2214s0010, Araha.6174s0024, Araha.14231s0002, Araha.27810s0003, Araha.1448s0010,
Araha.7551s0010, Araha.20468s0007, Araha.37234s0004, Araha.31737s0012, Araha.12376s0002, Araha.32416s0005, Araha.10230s0005, Araha.26422s0001, Araha.24237s0005, Araha.0513s0002, Araha.3034s0012, Araha.0482s0005, Araha.32519s0003, Araha.18459s0011, Araha.10795s0001, Araha.1062s0008, Araha.11756s0179, Araha.16970s0001, Araha.10186s0004, Araha.3212s0003, Araha.17083s0005, Araha.22989s0002, Araha.59727s0001, Araha.8420s0002, Araha.10220s0006,
Araha.14169s0008, Araha.1164s0007, Araha.34230s0006, Araha.44660s0002, Araha.4538s0016, Araha.0889s0002, Araha.4300s0009, Araha.0525s0011, Araha.9941s0007, Araha.6098s0002, Araha.6793s0005, Araha.12632s0004, Araha.32473s0001, Araha.3282s0004, Araha.20846s0001, Araha.13924s0009, Araha.12798s0017, Araha.19868s0003, Araha.4629s0007, Araha.4285s0007, Araha.0374s0002, Araha.0146s0002, Araha.35673s0006, Araha.5354s0003, Araha.1541s0002,
Araha.22287s0009, Araha.4685s0004, Araha.5498s0006, Araha.17796s0001, Araha.0656s0002, Araha.12280s0002, Araha.5821s0002, Araha.10230s0004, Araha.13696s0007, Araha.2490s0001, Araha.11756s0422, Araha.25537s0001, Araha.3390s0004, Araha.34065s0001, Araha.5526s0003, Araha.3093s0012, Araha.19039s0002, Araha.12605s0004, Araha.19964s0003, Araha.5796s0001, Araha.42598s0003, Araha.9679s0001, Araha.4538s0025, Araha.13567s0004, Araha.4978s0001,
Araha.4581s0001, Araha.38036s0001, Araha.3597s0004, Araha.10429s0001, Araha.15990s0004, Araha.4408s0004, Araha.6808s0006, Araha.6872s0002, Araha.1197s0003, Araha.19012s0001, Araha.49879s0017, Araha.37337s0003, Araha.4531s0001, Araha.5506s0002, Araha.1474s0010, Araha.19157s0001, Araha.1261s0005, Araha.17613s0007, Araha.16118s0004, Araha.16488s0010, Araha.14227s0005, Araha.17708s0002, Araha.12913s0002, Araha.4020s0003, Araha.22316s0002,
Araha.3868s0012, Araha.21283s0003, Araha.6616s0005, Araha.12896s0003, Araha.9900s0001, Araha.5929s0002, Araha.21275s0003, Araha.53811s0001, Araha.7640s0007, Araha.10037s0003, Araha.17269s0001, Araha.9637s0004, Araha.8038s0002, Araha.11756s0265, Araha.0518s0003, Araha.17727s0002, Araha.23553s0001, Araha.6424s0016, Araha.0091s0019, Araha.22650s0006, Araha.29428s0001, Araha.10616s0005, Araha.15452s0005, Araha.12450s0004, Araha.26667s0001,
Araha.2389s0024, Araha.3842s0002, Araha.17376s0002, Araha.59149s0001, Araha.6616s0011, Araha.6365s0016, Araha.3353s0009, Araha.3455s0003, Araha.27544s0001, Araha.26186s0004, Araha.18479s0018, Araha.19287s0004, Araha.64658s0002, Araha.8306s0004, Araha.17735s0004, Araha.12795s0010, Araha.7100s0001, Araha.2755s0005, Araha.1084s0032, Araha.32369s0001, Araha.8269s0002, Araha.7188s0006, Araha.21335s0004, Araha.7612s0003, Araha.32703s0011,
Araha.18775s0003, Araha.41344s0001, Araha.6345s0006, Araha.16153s0001, Araha.4885s0009, Araha.2965s0005, Araha.0643s0001, Araha.62136s0001, Araha.17302s0001, Araha.25307s0001, Araha.19926s0009, Araha.37084s0001, Araha.8974s0012, Araha.35000s0002, Araha.2138s0008, Araha.11243s0001, Araha.29072s0001, Araha.8578s0003, Araha.18191s0001, Araha.4874s0001, Araha.25676s0004, Araha.46199s0001, Araha.1403s0011, Araha.12619s0006, Araha.4235s0007,
Araha.29374s0002, Araha.2296s0028, Araha.17146s0002, Araha.46820s0001, Araha.5882s0001, Araha.25535s0002, Araha.56668s0005, Araha.14186s0002, Araha.5436s0002, Araha.12263s0004, Araha.9010s0002, Araha.10219s0006, Araha.30709s0002, Araha.6556s0007, Araha.7961s0006, Araha.16923s0002, Araha.30768s0002, Araha.23687s0001, Araha.3550s0003, Araha.5748s0005, Araha.1403s0012, Araha.6396s0007, Araha.27097s0002, Araha.0488s0003, Araha.6900s0006,
Araha.5506s0003, Araha.27367s0001, Araha.3365s0016, Araha.10304s0001, Araha.3868s0006, Araha.17654s0001, Araha.10862s0009, Araha.9962s0003, Araha.11756s0028, Araha.6170s0002, Araha.13651s0008, Araha.4416s0001, Araha.7254s0013, Araha.7942s0006, Araha.9877s0003, Araha.14540s0009, Araha.7955s0015, Araha.3539s0015, Araha.19457s0002, Araha.17083s0013, Araha.3105s0030, Araha.0447s0005, Araha.4409s0002, Araha.3362s0024, Araha.3067s0007,
Araha.71447s0001, Araha.1918s0009, Araha.21110s0002, Araha.18545s0008, Araha.1590s0002, Araha.14319s0008, Araha.18775s0004, Araha.13696s0005, Araha.4359s0001, Araha.1865s0008, Araha.18268s0001, Araha.7562s0013, Araha.17634s0003, Araha.23129s0001, Araha.12937s0001, Araha.2637s0020, Araha.38372s0004, Araha.6424s0001, Araha.7109s0014, Araha.14349s0003, Araha.3809s0004, Araha.17797s0001, Araha.0879s0001, Araha.62837s0001, Araha.11756s0233,
Araha.7640s0005, Araha.28327s0001, Araha.9293s0011, Araha.8162s0001, Araha.28804s0001, Araha.14933s0002, Araha.8729s0001, Araha.18723s0002, Araha.27096s0006, Araha.33007s0001, Araha.2449s0001, Araha.57831s0001, Araha.13825s0008, Araha.12408s0005, Araha.5099s0004, Araha.26207s0003, Araha.1976s0002, Araha.19868s0002, Araha.4014s0004, Araha.1353s0007, Araha.4532s0005, Araha.0407s0002, Araha.42200s0001, Araha.14593s0002, Araha.6678s0006,
Araha.7223s0003, Araha.17616s0013, Araha.24820s0005, Araha.5264s0002, Araha.42039s0001, Araha.34731s0002, Araha.11355s0007, Araha.52945s0001, Araha.14055s0004, Araha.12817s0007, Araha.5052s0002, Araha.2389s0016, Araha.6213s0006, Araha.1272s0009, Araha.5856s0007, Araha.9576s0004, Araha.5092s0011, Araha.65170s0003, Araha.4229s0007, Araha.8703s0001, Araha.11242s0005, Araha.66082s0001, Araha.2031s0005, Araha.13143s0003, Araha.1325s0009,
Araha.16798s0004, Araha.9424s0003, Araha.2131s0001, Araha.4706s0001, Araha.1084s0022, Araha.54920s0001, Araha.7500s0002, Araha.1918s0010, Araha.4996s0005, Araha.14723s0006, Araha.5387s0001, Araha.7024s0006, Araha.11756s0052, Araha.7451s0004, Araha.0306s0004, Araha.17647s0004, Araha.4851s0002, Araha.3507s0002, Araha.2133s0011, Araha.20856s0002, Araha.48336s0005, Araha.8674s0005, Araha.5509s0006, Araha.18284s0002, Araha.11756s0251,
Araha.0443s0004, Araha.2991s0006, Araha.13412s0002, Araha.43210s0002, Araha.64326s0001, Araha.19449s0013, Araha.22287s0011, Araha.19506s0001, Araha.67509s0001, Araha.5534s0013, Araha.19071s0002, Araha.5715s0018, Araha.0368s0012, Araha.0732s0001, Araha.32369s0002, Araha.15705s0010, Araha.2361s0008, Araha.21076s0001, Araha.4729s0004, Araha.8312s0004, Araha.35607s0001, Araha.8413s0005, Araha.3626s0002, Araha.24506s0003, Araha.30214s0001,
Araha.33216s0003, Araha.1138s0004, Araha.57029s0003, Araha.6581s0002, Araha.2594s0009, Araha.19321s0006, Araha.5039s0002, Araha.5006s0019, Araha.7837s0006, Araha.9743s0004, Araha.1353s0008, Araha.6332s0006, Araha.0464s0001, Araha.8553s0004, Araha.1412s0007, Araha.26987s0001, Araha.11551s0021, Araha.15831s0001, Araha.8490s0005, Araha.0550s0053, Araha.3974s0003, Araha.11756s0117, Araha.4968s0007, Araha.8579s0002, Araha.9917s0006,
Araha.2415s0003, Araha.4056s0017, Araha.26563s0004, Araha.2214s0004, Araha.5498s0021, Araha.11084s0001, Araha.47938s0002, Araha.4706s0003, Araha.2722s0006, Araha.31801s0002, Araha.4744s0009, Araha.37613s0003, Araha.7928s0004, Araha.38915s0003, Araha.2120s0003, Araha.3859s0001, Araha.13920s0008, Araha.2817s0007, Araha.2292s0005, Araha.1084s0037, Araha.4378s0007, Araha.36362s0004, Araha.3179s0009, Araha.4940s0011, Araha.12988s0005,
Araha.3837s0008, Araha.20800s0005, Araha.28833s0005, Araha.0687s0007, Araha.3105s0021, Araha.6997s0006, Araha.1631s0001, Araha.6605s0005, Araha.8092s0006, Araha.5007s0003, Araha.4747s0004, Araha.6740s0013, Araha.0783s0005, Araha.5904s0009, Araha.1602s0008, Araha.17879s0002, Araha.54322s0002, Araha.5742s0001, Araha.56811s0001, Araha.16110s0010, Araha.8092s0015, Araha.1735s0006, Araha.5839s0002, Araha.7517s0011, Araha.4956s0004,
Araha.9772s0001, Araha.17470s0015, Araha.10214s0002, Araha.17454s0016, Araha.52718s0002, Araha.4531s0028, Araha.3789s0002, Araha.19926s0010, Araha.16057s0003, Araha.4168s0001, Araha.13956s0001, Araha.35233s0001, Araha.25182s0004, Araha.7784s0004, Araha.3091s0001, Araha.2389s0018, Araha.31534s0002, Araha.16804s0009, Araha.14910s0003, Araha.6174s0032, Araha.30177s0007, Araha.5397s0003, Araha.11756s0283, Araha.9536s0009, Araha.39155s0001,
Araha.3034s0036, Araha.13525s0012, Araha.0374s0006, Araha.11840s0008, Araha.12053s0007, Araha.44194s0002, Araha.7505s0006, Araha.3362s0023, Araha.13692s0001, Araha.2466s0007, Araha.38479s0004, Araha.8614s0004, Araha.13097s0001, Araha.12795s0008, Araha.16400s0007, Araha.47747s0001, Araha.15719s0007, Araha.2056s0009, Araha.14397s0009, Araha.28070s0004, Araha.16799s0004, Araha.13672s0009, Araha.32683s0003, Araha.1277s0006, Araha.12163s0001,
Araha.16647s0002, Araha.4378s0008, Araha.2779s0005, Araha.16313s0006, Araha.13825s0007, Araha.4706s0002, Araha.2506s0014, Araha.20765s0007, Araha.25488s0003, Araha.2933s0001, Araha.8200s0006, Araha.16225s0002, Araha.2389s0014, Araha.37462s0002, Araha.38479s0010, Araha.2190s0004, Araha.5988s0001, Araha.6604s0011, Araha.8356s0005, Araha.2901s0004, Araha.11756s0180, Araha.11756s0016, Araha.8331s0001, Araha.32416s0001, Araha.7402s0004,
Araha.9710s0001, Araha.4647s0011, Araha.9424s0002, Araha.28926s0002, Araha.9544s0007, Araha.2211s0001, Araha.10451s0001, Araha.45504s0001, Araha.4168s0005, Araha.49142s0001, Araha.6040s0002, Araha.58195s0001, Araha.3390s0003, Araha.27810s0002, Araha.3417s0004, Araha.6003s0010, Araha.9536s0004, Araha.8614s0008, Araha.3358s0005, Araha.1135s0010, Araha.1657s0004, Araha.13513s0003, Araha.4280s0007, Araha.8830s0009, Araha.5271s0005,
Araha.57287s0002, Araha.23873s0002, Araha.65387s0006, Araha.3780s0002, Araha.3403s0044, Araha.17548s0002, Araha.54296s0001, Araha.7640s0006, Araha.9536s0012, Araha.12085s0005, Araha.11756s0372, Araha.0898s0007, Araha.22650s0005, Araha.27034s0002, Araha.1295s0013, Araha.1947s0010, Araha.23046s0001, Araha.27544s0002, Araha.18276s0001, Araha.5353s0004, Araha.15276s0002, Araha.2306s0007, Araha.1578s0019, Araha.9599s0001, Araha.10656s0013,
Araha.35031s0001, Araha.25486s0006, Araha.1503s0005, Araha.19277s0004, Araha.3034s0043, Araha.12255s0002, Araha.19890s0001, Araha.6678s0005, Araha.23444s0011, Araha.63303s0001, Araha.11664s0011, Araha.18278s0004, Araha.3403s0010, Araha.17727s0001, Araha.17647s0002, Araha.1898s0001, Araha.19896s0001, Araha.4005s0005, Araha.6174s0030, Araha.2716s0007, Araha.1827s0002, Araha.8490s0018, Araha.10976s0001, Araha.6997s0007, Araha.0642s0001,
Araha.27810s0005, Araha.12732s0015, Araha.9513s0001, Araha.11074s0002, Araha.12075s0001, Araha.11664s0012, Araha.9455s0003, Araha.5008s0002, Araha.7109s0016, Araha.3093s0011, Araha.32804s0003, Araha.13672s0006, Araha.16110s0009, Araha.8907s0004, Araha.13094s0001, Araha.15521s0012, Araha.19449s0017, Araha.11756s0108, Araha.9536s0007, Araha.26365s0006, Araha.0105s0003, Araha.10914s0013, Araha.1192s0002, Araha.41220s0004, Araha.5509s0005,
Araha.0407s0004, Araha.0439s0005, Araha.7050s0002, Araha.9284s0001, Araha.4229s0005, Araha.5150s0008, Araha.19000s0003, Araha.6729s0007, Araha.0539s0001, Araha.18775s0001, Araha.6226s0004, Araha.1504s0001, Araha.21372s0006, Araha.0018s0006, Araha.17897s0001, Araha.6046s0002, Araha.2449s0006, Araha.4703s0002, Araha.21181s0003, Araha.17613s0008, Araha.21908s0004, Araha.14454s0008, Araha.11357s0008, Araha.13184s0011, Araha.10590s0001,
Araha.4765s0001, Araha.4309s0009, Araha.4488s0001, Araha.23444s0013, Araha.30823s0002, Araha.19152s0003, Araha.3199s0024, Araha.3642s0003, Araha.11756s0118, Araha.19845s0012, Araha.0111s0004, Araha.20236s0004, Araha.19157s0013, Araha.13706s0003, Araha.8190s0001, Araha.1071s0002, Araha.14231s0001, Araha.9126s0003, Araha.12795s0009, Araha.3012s0003, Araha.1819s0002, Araha.19885s0001, Araha.23390s0001, Araha.11737s0004, Araha.6970s0008,
Araha.5540s0009, Araha.43914s0003, Araha.4425s0010

Regulon: Araha.29831s0001 targets
